UDP-N-acetyl-alpha-D-glucosamine biosynthesis in Candidatus Photodesmus blepharonis

Class: Nucleotide-sugar biosynthesis. Proteins placed by automatic annotation (unreviewed entries).

Sub-pathway: UDP-N-acetyl-alpha-D-glucosamine from N-acetyl-alpha-D-glucosamine 1-phosphate
Step 1 of 1: UDP-N-acetylglucosamine diphosphorylase (EC 2.7.7.23); glucosamine-1-phosphate N-acetyltransferase (EC 2.3.1.157). Genes: glmU (CF67_17010, A0A084CNN2)
  N-acetyl-alpha-D-glucosamine 1-phosphate + UTP + H(+) = UDP-N-acetyl-alpha-D-glucosamine + diphosphate [RHEA:13509]
  alpha-D-glucosamine 1-phosphate + acetyl-CoA = N-acetyl-alpha-D-glucosamine 1-phosphate + CoA + H(+) [RHEA:13725]
